Vitamin B2 metabolism in Streptococcus mutans ERR2221288
Subsystem of AGORA2 Streptococcus mutans ERR2221288, a genome-scale metabolic model of Streptococcus mutans ERR2221288, version 2.01. It holds 5 reactions and 6 genes.

- 4 Fe2+ + 4 H+ + O2 -> 4 Fe3+ + 2 H2O in the cytosol. Ferroxidase (EC 1.16.3.1), encoded by ERR2221288.contigs.RAST.CDS.1726. MetaNetX MNXR2250.
- ATP + GTP -> AMP + Guanosine 3-diphosphate 5-triphosphate + H+ in the cytosol. GTP diphosphokinase (EC 2.7.6.5), encoded by ERR2221288.contigs.RAST.CDS.826 or (ERR2221288.contigs.RAST.CDS.739 or ERR2221288.contigs.RAST.CDS.1320). MetaNetX MNXR69192.
- H2O + NMN -> phosphate + N-Ribosylnicotinamide in the cytosol. 5-Nucleotidase (dTMP) (EC 3.1.3.35, 3.1.3.5, 3.1.3.89), encoded by ERR2221288.contigs.RAST.CDS.1169. MetaNetX MNXR15016.
- ATP + Riboflavin -> ADP + FMN + H+ in the cytosol. Riboflavin Kinase (EC 2.7.1.26), encoded by ERR2221288.contigs.RAST.CDS.1229 and ERR2221288.contigs.RAST.CDS.1229. KEGG R00549; MetaNetX MNXR103429.
- ATP + FMN + H+ -> FAD + Diphosphate in the cytosol. FMN Adenylyltransferase (EC 2.7.7.2), encoded by ERR2221288.contigs.RAST.CDS.1229 and ERR2221288.contigs.RAST.CDS.1229. Rhea 17240; KEGG R00161; MetaNetX MNXR95501.